Other types of O-glycan biosynthesis - Streptomyces galilaeus
KEGG pathway sgal00514
Organism: Streptomyces galilaeus (Prokaryotes > Bacteria > Actinomycetota > Streptomyces)
The steps and any description are KEGG's general ones. This genome's genes are matched to them by orthology.
Class: Metabolism > Glycan biosynthesis and metabolism

O-linked glycosylation is the attachment of monosaccharides to the hydroxyl groups of amino acids, mostly serine and threonine, and is found in eukaryotes, archaea and bacteria. O-glycans exhibit diverse types of modifications where the innermost monosaccharide is N-acetylgalactosamine (map00512), mannose in mammals (map00515), and others (this map) including N-acetylglucosamine, fucose, glucose, galactose, mannose in yeast and arabinose in plants.

Reactions
* Dolichyl phosphate D-mannose + [Protein]-L-serine <=> Dolichyl phosphate + G13027 (R07620, EC 2.4.1.109). Catalysed by dolichyl-phosphate-mannose-protein mannosyltransferase: CP966_15090.
